One subsystem of EMBL GEMs Mycobacterium gordonae DSM 44160, a genome-scale metabolic model of Mycobacterium gordonae DSM 44160: 12 reactions and 18 genes.
The model file names no subsystems; reactions are grouped by the subsystem or pathway that their identifiers have in BiGG, VMH, KEGG or MetaCyc, so a group may be only a fragment of its pathway.

1. Acetate kinase, EC 2.7.2.15
   Acetate + ATP <=> Acetyl phosphate + ADP  (cytosol)
   Genes: WP_065134595.1

2. Phosphotransacetylase, EC 2.3.1.8
   Acetyl-CoA + Phosphate <=> Acetyl phosphate + CoA  (cytosol)
   Genes: WP_069434847.1

3. Acetyl-CoA synthetase, EC 6.2.1.1
   Acetate + ATP + CoA => Acetyl-CoA + AMP + Diphosphate  (cytosol)
   Genes: WP_065133943.1 or WP_069433948.1

4. Acetaldehyde dehydrogenase (acetylating), EC 1.2.1.10
   Acetaldehyde + CoA + NAD+ <=> Acetyl-CoA + H+ + NADH  (cytosol)
   Genes: WP_065135092.1 or WP_065137160.1 or WP_082986218.1

5. Acetaldehyde dehydrogenase
   Acetyl-CoA + 2 H+ + 2 NADH => CoA + Ethanol + 2 NAD+  (cytosol)
   Genes: WP_082986218.1

6. Alcohol dehydrogenase (ethanol), EC 1.1.1.71
   Ethanol + NAD+ <=> Acetaldehyde + H+ + NADH  (cytosol)
   Genes: WP_065134269.1 or WP_065135914.1 or WP_065137159.1 or WP_069434795.1 or WP_082986218.1 or WP_083270985.1

7. Alcohol dehydrogenase  reverse rxn  acetaldehyde   ethanol, EC 1.1.1.71
   Acetaldehyde + H+ + NADH => Ethanol + NAD+  (cytosol)
   Genes: WP_065135914.1 or WP_082986218.1 or WP_083270985.1

8. (S)-Malate:(acceptor) oxidoreductase, EC 1.1.5.4
   FAD + L-Malate => FADH2 + Oxaloacetate  (cytosol)
   Genes: WP_082986028.1

9. D-Lactaldehyde NAD+ oxidoreductase (glutathione-formylating)
   Reduced glutathione + D-Lactaldehyde + NAD+ <=> H+ + (R)-S-Lactoylglutathione + NADH  (cytosol)
   Genes: WP_065137159.1 or WP_069433316.1 or WP_069435041.1

10. L LACD
   L-Lactate + 2 Ferricytochrome c => Pyruvate + 2 Ferrocytochrome c C42H53FeN8O6S2  (cytosol)
   Genes: WP_069433020.1

11. Pyruvate Oxidase (2)
   H+ + H2O + 1.5 O2 + Phosphate + Pyruvate => Acetyl phosphate + CO2 + 2 Hydrogen peroxide  (cytosol)
   Genes: WP_069435248.1

12. Pyruvate decarboxylase, EC 4.1.1.1
   H+ + Pyruvate => Acetaldehyde + CO2  (cytosol)
   Genes: WP_065135475.1

Genes: WP_065135092.1, WP_065137160.1, WP_082986218.1, WP_065134595.1, WP_065133943.1, WP_069433948.1, WP_065135914.1, WP_083270985.1, WP_065134269.1, WP_065137159.1, WP_069434795.1, WP_082986028.1, WP_069433316.1, WP_069435041.1, WP_069433020.1, WP_069435248.1, WP_069434847.1, WP_065135475.1

Subsystem: Pyruvate metabolism